Protein biosynthesis > organelle machinery > plastidial ribosome biogenesis > large ribosomal subunit proteome > component bL9c
Manihot esculenta, MapMan bin assignment (MapMan store resource 540)

Identifier: 17.6.2.2.7
Parent bin: Protein biosynthesis > organelle machinery > plastidial ribosome biogenesis > large ribosomal subunit proteome

Genes assigned to this bin (1):
- LOC110627166 (50S ribosomal protein L9, chloroplastic)
